Organism: Streptomyces azureus. Proteins placed by automatic annotation (unreviewed entries).

Sub-pathway: 2-amino-4-hydroxy-6-hydroxymethyl-7,8-dihydropteridine diphosphate from 7,8-dihydroneopterin triphosphate
Step 3 of 4: dihydroneopterin aldolase (EC 4.1.2.25). Genes: SAZU_0548 (A0A0K8PDG9)
  7,8-dihydroneopterin = 6-hydroxymethyl-7,8-dihydropterin + glycolaldehyde [RHEA:10540]
Step 4 of 4: 2-amino-4-hydroxy-6-hydroxymethyldihydropteridine diphosphokinase (EC 2.7.6.3). Genes: SAZU_0547 (A0A0K8PD48)
  6-hydroxymethyl-7,8-dihydropterin + ATP = (7,8-dihydropterin-6-yl)methyl diphosphate + AMP + H(+) [RHEA:11412]

Sub-pathway: 7,8-dihydrofolate from 2-amino-4-hydroxy-6-hydroxymethyl-7,8-dihydropteridine diphosphate and 4-aminobenzoate
Step 1 of 2: dihydropteroate synthase (EC 2.5.1.15). Genes: SAZU_0298 (A0A0K8PCT6), SAZU_0550 (A0A0K8PD75)
  (7,8-dihydropterin-6-yl)methyl diphosphate + 4-aminobenzoate = 7,8-dihydropteroate + diphosphate [RHEA:19949]

Not placed at a step:
Other members. Genes: SAZU_3249 (A0A0K8PL28)

Pathway: tetrahydrofolate biosynthesis (cofactor biosynthesis) in Streptomyces azureus.
